Organism: Glycine max
Source: MapMan bin assignment (MapMan store resource 533)

Biosynthesis (28):
GA20OX5, LOC100794180, GA3OX3, glyma.03g154400, GA20OX8, GA20OX2, LOC100776707, TPS22, LOC100814223, GA20OX1, LOC100795921, glyma.10g241100, TPS2, GA20OX6, GA3OX5, GA3OX4, DW1, LOC100775911, CYP701A16, GA3OX6, GA3OX2, LOC100816834, LOC100813185, LOC100781238, LOC100777070,
GA3OX1, GA20OX3, glyma.06g119100

Perception and signal transduction (25):
LOC100788435 LOC100815161 LOC100803245 LOC100805039 LOC100797336 LOC100814551 LOC100527591 LOC100785293 glyma.16g053000 LOC100799695 LOC100792219 LOC100791579 GAI2 LOC100779902 LOC100801734 LOC100787886 GAI1 LOC100794333 LOC100500689 LOC100805565 GID1C2 LOC100812133 LOC100805968 LOC100804463 LOC100802513

Modification and degradation (26):
GA2OX10, GA2OX3, GA2OX5, GA2OX6, GA2OX7, GA2OX8, glyma.04g224800, glyma.15g248400, LOC100776094, LOC100777233, LOC100778488, LOC100780335, LOC100782162, LOC100782572, LOC100783917, LOC100785420, LOC100796690, LOC100801476, LOC100802008, LOC100805175, LOC100807953, LOC100811043, LOC100815776, LOC100816206, LOC100818253,
LOC102661568

Transport (1):
- LOC100809610 (protein NRT1/ PTR FAMILY 3.1)

MapMan bin: Phytohormone action > gibberellin
Identifier: 11.6
Parent bin: Phytohormone action
Child terms with annotated genes: Phytohormone action > gibberellin > biosynthesis (28); Phytohormone action > gibberellin > perception and signal transduction (25); Phytohormone action > gibberellin > modification and degradation (26); Phytohormone action > gibberellin > transport (1)
